# C9
Organism: Canis lupus familiaris

Receptors in cell-cell communication lists:
- CD59: listed by ConnectomeDB2025; inferred from the human pair; PMID 16844690